Glutathione metabolism in Pectobacterium parmentieri

Class: Sulfur metabolism. Proteins placed by automatic annotation (unreviewed entries).

Member: glutathione gamma-glutamate hydrolase (EC 3.4.19.13); gamma-glutamyltransferase (EC 2.3.2.2). Genes: W5S_0069 (A0A0H3HYB2)
  glutathione + H2O = L-cysteinylglycine + L-glutamate [RHEA:28807]
  an N-terminal (5-L-glutamyl)-[peptide] + an alpha-amino acid = 5-L-glutamyl amino acid + an N-terminal L-alpha-aminoacyl-[peptide] [RHEA:23904]
  an S-substituted glutathione + H2O = an S-substituted L-cysteinylglycine + L-glutamate [RHEA:59468]
